MapMan bin: Lipid metabolism > galactolipid and sulfolipid biosynthesis > monogalactosyldiacylglycerol synthase (MGD)
Species: Chenopodium quinoa
Database: MapMan bin assignment (MapMan store resource 546)
Identifier: 5.3.2
Parent bin: Lipid metabolism > galactolipid and sulfolipid biosynthesis

Genes assigned to this bin (4):
aur62011205-ra, aur62013282-ra, aur62024785-ra, aur62032434-ra
